Gemmobacter-aquarius (paromita98/RECONSTRUCTION-OF-GENOME-SCALE-METABOLIC-MODEL): purine ribonucleosides degradation
Organism: Paragemmobacter aquarius
16 reactions and 4 genes.

1. Adenosine aminohydrolase (rxn01137_c0), EC 3.5.4.4
   H2O + H+ + Adenosine => NH3 + Inosine  (cytosol)
   KEGG R01560; MetaNetX MNXR95432

2. inosine:phosphate alpha-D-ribosyltransferase (rxn01358_c0), EC 2.4.2.1
   Phosphate + Inosine <=> Ribose 1-phosphate + HYXN  (cytosol)
   Genes: NZ_CP028918_1_2702678_2703361
   KEGG R01863; MetaNetX MNXR103347

3. Deoxyinosine:orthophosphate ribosyltransferase (rxn01985_c0), EC 2.4.2.2, 2.4.2.4
   Phosphate + Deoxyinosine <=> HYXN + deoxyribose-1-phosphate  (cytosol)
   Genes: NZ_CP028918_1_2702678_2703361 or NZ_CP028918_1_2768759_2767578
   KEGG R02748; MetaNetX MNXR103348

4. Deoxyguanosine:orthophosphate ribosyltransferase (rxn01446_c0), EC 2.4.2.2, 2.4.2.4
   Phosphate + Deoxyguanosine <=> Guanine + deoxyribose-1-phosphate  (cytosol)
   Genes: NZ_CP028918_1_2702678_2703361 or NZ_CP028918_1_2768759_2767578
   KEGG R01969; MetaNetX MNXR103346

5. guanosine:phosphate alpha-D-ribosyltransferase (rxn01548_c0), EC 2.4.2.1
   Phosphate + Guanosine <=> Ribose 1-phosphate + Guanine  (cytosol)
   Genes: NZ_CP028918_1_2702678_2703361
   KEGG R02147; MetaNetX MNXR103345

6. D-Ribose 1,5-phosphomutase (rxn00778_c0), EC 5.4.2.2, 2.7.5.1
   Ribose 1-phosphate <=> ribose-5-phosphate  (cytosol)
   Genes: NZ_CP028918_1_1845861_1844242 or NZ_CP028918_1_2767470_2766277
   MetaNetX MNXR106810

7. Adenosine:phosphate alpha-D-ribosyltransferase (rxn01138_c0), EC 2.4.2.1
   Phosphate + Adenosine <=> Adenine + Ribose 1-phosphate  (cytosol)
   Genes: NZ_CP028918_1_2702678_2703361
   KEGG R01561; MetaNetX MNXR103343

8. Deoxyadenosine:orthophosphate ribosyltransferase (rxn01859_c0), EC 2.4.2.1
   Phosphate + Deoxyadenosine <=> Adenine + deoxyribose-1-phosphate  (cytosol)
   Genes: NZ_CP028918_1_2702678_2703361
   KEGG R02557; MetaNetX MNXR103344

9. deoxyuridine:orthophosphate 2-deoxy-D-ribosyltransferase (rxn01799_c0), EC 2.4.2.2, 2.4.2.4
   Phosphate + Deoxyuridine <=> Uracil + deoxyribose-1-phosphate  (cytosol)
   Genes: NZ_CP028918_1_2702678_2703361 or NZ_CP028918_1_2768759_2767578
   KEGG R02484; MetaNetX MNXR97818

10. 2-Deoxy-D-ribose 1-phosphate 1,5-phosphomutase (rxn01986_c0), EC 5.4.2.7, 2.7.5.6
   deoxyribose-1-phosphate <=> deoxyribose-5-phosphate  (cytosol)
   Genes: NZ_CP028918_1_2767470_2766277
   KEGG R02749; MetaNetX MNXR103116

11. purine-nucleoside:phosphate ribosyltransferase (rxn01684_c0), EC 2.4.2.1
   Phosphate + Nebularine <=> Ribose 1-phosphate + Purine  (cytosol)
   Genes: NZ_CP028918_1_2702678_2703361
   KEGG R08368; MetaNetX MNXR103350

12. D-Ribose 1,5-phosphomutase (rxn15115_c0), EC 5.4.2.2, 2.7.5.1
   Ribose 1-phosphate <=> alpha-D-Ribose 5-phosphate  (cytosol)
   Genes: NZ_CP028918_1_1845861_1844242 or NZ_CP028918_1_2767470_2766277

13. N-Ribosylnicotinamide:orthophosphate ribosyltransferase (rxn01646_c0), EC 2.4.2.1
   Phosphate + N-Ribosylnicotinamide => H+ + Ribose 1-phosphate + Nicotinamide  (cytosol)
   Genes: NZ_CP028918_1_2702678_2703361
   KEGG R02294; MetaNetX MNXR103048

14. Nicotinate D-ribonucleoside:orthophosphate ribosyltransferase (rxn01647_c0), EC 2.4.2.1
   Phosphate + Nicotinate D-ribonucleoside => H+ + Ribose 1-phosphate + Niacin  (cytosol)
   Genes: NZ_CP028918_1_2702678_2703361
   KEGG R02295; MetaNetX MNXR102011

15. Xanthosine:orthophosphate ribosyltransferase (rxn01649_c0), EC 2.4.2.1
   Phosphate + Xanthosine => Ribose 1-phosphate + XAN  (cytosol)
   Genes: NZ_CP028918_1_2702678_2703361
   KEGG R02297; MetaNetX MNXR103349

16. Deoxyadenosine aminohydrolase (rxn01858_c0), EC 3.5.4.4
   H2O + H+ + Deoxyadenosine => NH3 + Deoxyinosine  (cytosol)
   KEGG R02556; MetaNetX MNXR97076

Genes: NZ_CP028918_1_1845861_1844242, NZ_CP028918_1_2767470_2766277, NZ_CP028918_1_2702678_2703361, NZ_CP028918_1_2768759_2767578